UDP-α-D-glucuronate biosynthesis (from UDP-glucose)

Organism: Theobroma cacao
Source: CocoaCyc enzyme list, placed on PMN pathways by enzyme name (computationally predicted pathway/genome database)

Reaction steps:
1. UDP-α-D-glucose + H2O + 2 NAD+ => UDP-α-D-glucuronate + 2 NADH + 3 H+ (EC 1.1.1.22; UGD-RXN)
   enzyme: UDP-glucose 6-dehydrogenase, encoded by Thecc.03G098000, Thecc.02G333800, Thecc.04G092500

Genes (3): Thecc.03G098000, Thecc.02G333800, Thecc.04G092500

Identifier: PWY-7346
Synonyms: UDP-α-D-glucuronate biosynthesis; UDP-glucuronic acid biosynthesis (from UDP-glucose); UDP-GlcA biosynthesis
Pathway class: UDP-sugar Biosynthesis
Part of: UDP-α-D-xylose biosynthesis
Linked pathways: UDP-α-D-glucose -> UDP-α-D-glucose biosynthesis I
Evidence in the reference record: experimental

Summary (from the reference record of this pathway):
General Background UDP-α-D-glucuronate is a common compound found in all kingdoms of life. In some Gram-negative bacteria it is a precursor for synthesis of the O-antigen, a component of the outer membrane lipopolysaccharides (see superpathway of UDP-glucose-derived O-antigen building blocks biosynthesis), or of cell wall components such as colanic acid (see colanic acid building blocks biosynthesis). In some Gram-positive bacteria it is involved in the synthesis of the capsular polysaccharide [PMID 7929009]. In plants a large amount of the cell-wall biomass is derived from UDP-α-D-glucuronate through the complex interconversion of nucleotide sugars (for review see [PMID 15134748]). UDP-α-D-glucuronate is converted to a number of other sugars including UDP-α-D-galacturonate, UDP-α-D-xylose and UDP-β-L-arabinopyranose (see UDP-sugars interconversion), which form diverse plant cell wall hemicellulose polymers. In animals UDP-α-D-glucuronate is an intermediate in the synthesis of L-ascorbate by certain organsisms (see L-ascorbate biosynthesis IV and L-ascorbate biosynthesis V). The other anomeric form, β-D-glucuronate, is found in glycosaminoglycan side chains of proteoglycan core proteins and polymers, such as hyaluronan and chondroitin sulfate. It is also the substrate for liver glucuronosyltransferases that glucuronidate xenobiotics and some endogenous compounds in an important pathway for the metabolism of toxins and drugs. The resulting glucuronides are rapidly excreted through the biliary tract or kidneys (in [PMID 9737970]). About This Pathway The most common route for formation of UDP-α-D-glucuronate is by the hydroxylation of UDP-α-D-glucose, catalyzed by EC 1.1.1.22, UDP-glucose 6-dehydrogenase. A second route has been observed in plants, starting with the polyol myo-inositol (see UDP-α-D-glucuronate biosynthesis (from myo-inositol)).
